Inositol phosphate metabolism - Mycolicibacterium mageritense
KEGG pathway mmat00562
Organism: Mycolicibacterium mageritense (Prokaryotes > Bacteria > Actinomycetota > Mycolicibacterium)
Projected from a reference pathway through KEGG orthologs, so not all of it need apply to this organism.
Class: Metabolism > Carbohydrate metabolism

Reactions
- 1D-myo-Inositol 3-phosphate => myo-Inositol. 1D-myo-Inositol 3-phosphate + H2O <=> myo-Inositol + Orthophosphate (R01187, EC 3.1.3.25). Catalysed by myo-inositol-1(or 4)-monophosphatase: MMAGJ_58050, MMAGJ_61320, impA (MMAGJ_62390), MMAGJ_71730.
- Inositol 1-phosphate => myo-Inositol. Inositol 1-phosphate + H2O <=> myo-Inositol + Orthophosphate (R01185, EC 3.1.3.25). Catalysed by myo-inositol-1(or 4)-monophosphatase: MMAGJ_58050, MMAGJ_61320, impA, MMAGJ_71730.
- myo-Inositol <=> 2,4,6/3,5-Pentahydroxycyclohexanone. myo-Inositol + NAD+ <=> 2,4,6/3,5-Pentahydroxycyclohexanone + NADH + H+ (R01183, EC 1.1.1.18). Catalysed by myo-inositol 2-dehydrogenase / D-chiro-inositol 1-dehydrogenase: iolG_1 (MMAGJ_15780), MMAGJ_76850, MMAGJ_76930, iolG_2 (MMAGJ_77070).
- 2,4,6/3,5-Pentahydroxycyclohexanone <=> 3D-3,5/4-Trihydroxycyclohexane-1,2-dione. 2,4,6/3,5-Pentahydroxycyclohexanone <=> 3D-3,5/4-Trihydroxycyclohexane-1,2-dione + H2O (R02782, EC 4.2.1.44). Catalysed by inosose dehydratase: MMAGJ_76860.
- 2-Deoxy-5-keto-D-gluconic acid => 2-Deoxy-5-keto-D-gluconic acid 6-phosphate. 2-Deoxy-5-keto-D-gluconic acid + ATP <=> 2-Deoxy-5-keto-D-gluconic acid 6-phosphate + ADP (R05661, EC 2.7.1.92). Catalysed by 5-dehydro-2-deoxygluconokinase: MMAGJ_77020.
- 3-Oxopropanoate => Acetyl-CoA. 3-Oxopropanoate + CoA + NAD+ <=> Acetyl-CoA + CO2 + NADH + H+ (R00705, EC 1.2.1.18, 1.2.1.27). Catalysed by malonate-semialdehyde dehydrogenase (acetylating) / methylmalonate-semialdehyde dehydrogenase: mmsA_1 (MMAGJ_20580), mmsA_2 (MMAGJ_43730), mmsA_3 (MMAGJ_54330).
- 3-Oxopropanoate => Acetyl-CoA. 3-Oxopropanoate + CoA + NADP+ <=> Acetyl-CoA + CO2 + NADPH + H+ (R00706, EC 1.2.1.18). Catalysed by malonate-semialdehyde dehydrogenase (acetylating) / methylmalonate-semialdehyde dehydrogenase: mmsA_1, mmsA_2, mmsA_3.
- Glycerone phosphate => D-Glyceraldehyde 3-phosphate. D-Glyceraldehyde 3-phosphate <=> Glycerone phosphate (R01015, EC 5.3.1.1). Catalysed by triosephosphate isomerase (TIM): MMAGJ_25160, tpiA (MMAGJ_61060).
- myo-Inositol 4-phosphate => myo-Inositol. myo-Inositol 4-phosphate + H2O <=> myo-Inositol + Orthophosphate (R01186, EC 3.1.3.25). Catalysed by myo-inositol-1(or 4)-monophosphatase: MMAGJ_58050, MMAGJ_61320, impA, MMAGJ_71730.
- D-Glucose 6-phosphate <=> 1D-myo-Inositol 3-phosphate (R07324, EC 5.5.1.4). Catalysed by myo-inositol-1-phosphate synthase: ino1 (MMAGJ_24790).
- 1D-chiro-Inositol <=> 1-Keto-D-chiro-inositol. 1D-chiro-Inositol + NAD+ <=> 1-Keto-D-chiro-inositol + NADH + H+ (R09951, EC 1.1.1.369). Catalysed by myo-inositol 2-dehydrogenase / D-chiro-inositol 1-dehydrogenase: iolG_1, MMAGJ_76850, MMAGJ_76930, iolG_2.
